Organism: Aquipseudomonas guryensis. Proteins placed by automatic annotation (unreviewed entries).

Sub-pathway: L-serine from 3-phospho-D-glycerate
Step 1 of 3: phosphoglycerate dehydrogenase (EC 1.1.1.95); 2-oxoglutarate reductase (EC 1.1.1.399). Genes: serA (H3H45_06310, A0A7W4DA96)
  (2R)-3-phosphoglycerate + NAD(+) = 3-phosphooxypyruvate + NADH + H(+) [RHEA:12641]
  (R)-2-hydroxyglutarate + NAD(+) = 2-oxoglutarate + NADH + H(+) [RHEA:49612]
Step 2 of 3: phosphoserine transaminase (EC 2.6.1.52). Genes: serC (H3H45_08060, A0A7W4H324)
  O-phospho-L-serine + 2-oxoglutarate = 3-phosphooxypyruvate + L-glutamate [RHEA:14329]
  4-(phosphooxy)-L-threonine + 2-oxoglutarate = (R)-3-hydroxy-2-oxo-4-phosphooxybutanoate + L-glutamate [RHEA:16573]
Step 3 of 3: phosphoserine phosphatase (EC 3.1.3.3). Genes: serB (H3H45_02460, A0A7W4H3B4)
  O-phospho-L-serine + H2O = L-serine + phosphate [RHEA:21208]
  O-phospho-D-serine + H2O = D-serine + phosphate [RHEA:24873]

Pathway: L-serine biosynthesis (amino-acid biosynthesis) in Aquipseudomonas guryensis.
